Pyridoxal 5'-phosphate salvage in Amycolatopsis thailandensis

Class: Cofactor metabolism. Proteins placed by automatic annotation (unreviewed entries).

Sub-pathway: pyridoxal 5'-phosphate from pyridoxine 5'-phosphate
Step 1 of 1: pyridoxal 5'-phosphate synthase (EC 1.4.3.5). Genes: pdxH (CFP71_08300, A0A229SER3)
  pyridoxine 5'-phosphate + O2 = pyridoxal 5'-phosphate + H2O2 [RHEA:15149]
  pyridoxamine 5'-phosphate + O2 + H2O = pyridoxal 5'-phosphate + H2O2 + NH4(+) [RHEA:15817]
